One subsystem of 16bestgem Chordaria linearis, a genome-scale metabolic model of Chordaria linearis: 3 reactions and 11 genes.

- a β-(1,4)-D-mannan + H2O -> 2 a β-(1,4)-mannan oligosaccharide in the cytosol. 1,4-beta-D-mannan mannanohydrolase, encoded by (C_linearis_contig6_13221_1) or (C_linearis_contig9_16509_1) or (C_linearis_contig31_8362_1).
- α-D-mannose 1-phosphate <-> D-mannopyranose 6-phosphate in the cytosol. D-Mannose 6-phosphate 1,6-phosphomutase, encoded by (C_linearis_contig50_11820_1) or (C_linearis_contig18_4211_1).
- D-mannopyranose 6-phosphate <-> β-D-fructofuranose 6-phosphate in the cytosol. D-mannose-6-phosphate aldose-ketose-isomerase, encoded by (C_linearis_contig72_14880_1) or (C_linearis_contig3_7908_1 and C_linearis_contig72_14921_1 and C_linearis_contig68_14116_1 and C_linearis_contig68_14118_1) or (C_linearis_contig2_4729_1) or (C_linearis_contig72_14921_1) or (C_linearis_contig3_7908_1) or (C_linearis_contig68_14118_1) or (C_linearis_contig68_14116_1).

Genes: C_linearis_contig6_13221_1, C_linearis_contig9_16509_1, C_linearis_contig31_8362_1, C_linearis_contig72_14880_1, C_linearis_contig3_7908_1, C_linearis_contig72_14921_1, C_linearis_contig68_14116_1, C_linearis_contig68_14118_1, C_linearis_contig2_4729_1, C_linearis_contig50_11820_1, C_linearis_contig18_4211_1

Subsystem: beta-(1,4)-mannan degradation